Hydrogen sulfide biosynthesis in Teladorsagia circumcincta

Class: Sulfur metabolism. Proteins placed by automatic annotation (unreviewed entries).

Sub-pathway: sulfite from sulfate
Step 2 of 3: adenylyl-sulfate kinase (EC 2.7.1.25). Genes: TELCIR_20062 (A0A2G9TLZ4)
  adenosine 5'-phosphosulfate + ATP = 3'-phosphoadenylyl sulfate + ADP + H(+) [RHEA:24152]
